Organism: Gossypium hirsutum
Source: MapMan bin assignment (PLAZA 5.0)

Genes assigned to this bin (2):
- Gohir.A03G126400
- Gohir.D02G149500

MapMan bin: Cell cycle organisation > mitosis and meiosis > meiotic recombination > meiotic initiation > homolog pairing factor (ASY1)
Identifier: 13.3.5.1.4
Parent bin: Cell cycle organisation > mitosis and meiosis > meiotic recombination > meiotic initiation
